One subsystem of Path2Models BMID000000141930, a genome-scale metabolic model of Pyrenophora teres f. teres (strain 0-1): 25 reactions and 37 genes.
The model assigns no subsystems; reactions are grouped by the KEGG pathway of their KEGG reaction, so a group may be only a fragment of its pathway. Arrows are two-way because the pipeline did not curate directions.

reaction | equation | compartment | EC | gene rule | PMID
D-fructose-1,6-bisphosphate D-glyceraldehyde-3-phosphate-lyase (glycerone-phosphate-forming) | D-fructofuranose 1,6-bisphosphate(4-) <-> D-glyceraldehyde 3-phosphate + glycerone phosphate | intracellular | 4.1.2.13 | PTT_07562 or PTT_12279 | -
ATP:glycerone phosphotransferase | H(+) + ADP + glycerone phosphate <-> ATP + glycerone | intracellular | 2.7.1.29 | PTT_11819 or PTT_16801 | -
ATP:D-fructose-6-phosphate 1-phosphotransferase | H(+) + D-fructofuranose 1,6-bisphosphate(4-) + ADP <-> ATP + beta-D-fructofuranose 6-phosphate(2-) | intracellular | 2.7.1.11 | PTT_14581 or PTT_07091 | -
D-Fructose-1,6-bisphosphate 1-phosphohydrolase | H2O + D-fructofuranose 1,6-bisphosphate(4-) <-> beta-D-fructofuranose 6-phosphate(2-) + phosphate | intracellular | 3.1.3.11 | PTT_07091 or PTT_14581 | -
Acetate:CoA ligase (AMP-forming) | diphosphate(3-) + AMP + acetyl-CoA(4-) <-> CoA + acetate + ATP | intracellular | 6.2.1.1 | PTT_15236 | -
ATP:acetate phosphotransferase | acetyl phosphate(2-) + ADP <-> acetate + ATP | intracellular | 2.7.2.1, 2.7.2.15 | PTT_11523 | -
3-Phosphoserine:2-oxoglutarate aminotransferase | 2-oxoglutarate + O-phospho-L-serine <-> 3-phospho-hydroxypyruvate + L-glutamate | intracellular | 2.6.1.52 | PTT_19521 | -
3-Phospho-D-glycerate:NAD+ 2-oxidoreductase | H(+) + NADH(2-) + 3-phospho-hydroxypyruvate <-> 3-phospho-D-glycerate + NAD(+) | intracellular | 1.1.1.95 | PTT_17253 or PTT_19469 | -
2-Phospho-D-glycerate 2,3-phosphomutase | 3-phospho-D-glycerate <-> 2-phospho-D-glycerate | intracellular | 5.4.2.1, 5.4.2.4 | PTT_09083 or PTT_16097 | -
2-phospho-D-glycerate hydro-lyase (phosphoenolpyruvate-forming) | H2O + phosphoenolpyruvate <-> 2-phospho-D-glycerate | intracellular | 4.2.1.11 | PTT_06862 | -
(S)-malate:NAD+ oxidoreductase | H(+) + NADH(2-) + oxaloacetate <-> NAD(+) + (S)-malate | intracellular | 1.1.1.299, 1.1.1.37, 1.1.1.38 | PTT_04395 or PTT_16268 | -
D-Glycerate:NAD+ 2-oxidoreductase | H(+) + NADH(2-) + 3-hydroxypyruvate <-> D-glycerate + NAD(+) | intracellular | 1.1.1.26, 1.1.1.29, 1.1.1.79, 1.1.1.81 | PTT_17661 | -
Formate:NAD+ oxidoreductase | formate + NAD(+) <-> NADH(2-) + CO(2) | intracellular | 1.2.1.2 | PTT_16560 | -
pyruvate:ferredoxin 2-oxidoreductase (CoA-acetylating) | H(+) + CO(2) + reduced ferredoxin + acetyl-CoA(4-) <-> CoA + oxidized ferredoxin + pyruvate | intracellular | 1.2.7.-, 1.2.7.1 | PTT_07156 or PTT_11274 or PTT_12165 or PTT_17931 | -
ATP:pyruvate,water phosphotransferase | H2O + pyruvate + ATP <-> 2 H(+) + AMP + phosphoenolpyruvate + phosphate | intracellular | 2.7.9.2 | PTT_11683 | -
phosphate:oxaloacetate carboxy-lyase (adding phosphate;phosphoenolpyruvate-forming) | H(+) + oxaloacetate + phosphate <-> CO(2) + H2O + phosphoenolpyruvate | intracellular | 4.1.1.31 | PTT_15515 | -
S-(hydroxymethyl)glutathione dehydrogenase | H(+) + NADH(2-) + S-formylglutathionate(1-) <-> S-(hydroxymethyl)glutathione(1-) + NAD(+) | intracellular | 1.-.-.-, 1.1.1.284 | PTT_05481 | -
methanol:NAD+ oxidoreductase | H(+) + NADH(2-) + formaldehyde <-> methanol + NAD(+) | intracellular | 1.1.1.244 | PTT_08623 or PTT_13058 or PTT_14006 or PTT_15087 or PTT_17818 or PTT_20132 | -
Methanol:oxygen oxidereductase | hydrogen peroxide + formaldehyde <-> methanol + dioxygen | intracellular | 1.1.3.13 | PTT_08623 or PTT_13058 or PTT_14006 or PTT_15087 or PTT_17818 or PTT_20132 | -
methanol:ferricytochrome-c oxidoreductase | 2 H(+) + 2 ferrocytochrome c + formaldehyde <-> methanol + 2 ferricytochrome c | intracellular | 1.1.2.7 | PTT_08623 or PTT_13058 or PTT_14006 or PTT_15087 or PTT_17818 or PTT_20132 | -
O-phospho-L-serine phosphohydrolase | H2O + O-phospho-L-serine <-> L-serine + phosphate | intracellular | 3.1.3.2, 3.1.3.26, 3.1.3.3, 3.1.3.8 | PTT_10100 | -
L-Serine:glyoxylate aminotransferase | L-serine + glyoxylate <-> glycine + 3-hydroxypyruvate | intracellular | 2.6.1.45 | PTT_19689 or PTT_16353 or PTT_16479 | -
5,10-Methylenetetrahydrofolate:glycine hydroxymethyltransferase | (6R)-5,10-methylenetetrahydrofolate + H2O + glycine <-> L-serine + (6S)-5,6,7,8-tetrahydrofolate | intracellular | 2.1.2.1 | PTT_16353 or PTT_16479 or PTT_09407 | -
5,10-methylenetetrahydromethanopterin:glycine hydroxymethyltransferase | H2O + glycine + 5,10-methylenetetrahydromethanopterin(3-) <-> L-serine + 5,6,7,8-tetrahydromethanopterin(3-) | intracellular | 2.1.2.-, 2.1.2.1 | PTT_16353 or PTT_16479 | -
S-Formylglutathione hydrolase | H2O + S-formylglutathionate(1-) <-> H(+) + formate + glutathione | intracellular | 3.1.2.12 | PTT_11420 | -

Genes: PTT_07562, PTT_12279, PTT_06862, PTT_09083, PTT_16097, PTT_14581, PTT_07091, PTT_15236, PTT_04395, PTT_16268, PTT_19689, PTT_16353, PTT_16479, PTT_17253, PTT_19469, PTT_19521, PTT_10100, PTT_09407, PTT_17661, PTT_11523, PTT_11819, PTT_16801, PTT_16560, PTT_11420, PTT_05481, PTT_08623, PTT_13058, PTT_14006, PTT_15087, PTT_17818, PTT_20132, PTT_07156, PTT_11274, PTT_12165, PTT_17931, PTT_15515, PTT_11683

Subsystem: Methane metabolism